L-lysine degradation via saccharopine pathway in Ochrobactrum soli

Class: Amino-acid degradation. Proteins placed by automatic annotation (unreviewed entries).

Sub-pathway: glutaryl-CoA from L-lysine
Step 6 of 6: dihydrolipoyllysine-residue succinyltransferase (EC 2.3.1.61). Genes: odhB (HKX02_03450, A0A2P9HR43)
  N(6)-[(R)-dihydrolipoyl]-L-lysyl-[protein] + succinyl-CoA = N(6)-[(R)-S(8)-succinyldihydrolipoyl]-L-lysyl-[protein] + CoA [RHEA:15213]
